A KEGG organism pathway
Organism: Coccomyxa subellipsoidea (Eukaryotes > Plants > Green algae > Trebouxiophyceae)
The steps and any description are KEGG's general ones. This genome's genes are matched to them by orthology.

Reaction sequence 1:
1) Nitrate => Nitrite. Nitrite + NAD+ + H2O <=> Nitrate + NADH + H+ (R00794, EC 1.7.1.1, 1.7.1.2). Catalysed by nitrate reductase (NAD(P)H): COCSUDRAFT_29226, COCSUDRAFT_37154. Alternatively: Nitrite + NADP+ + H2O <=> Nitrate + NADPH + H+ (R00796, EC 1.7.1.2, 1.7.1.3). Catalysed by nitrate reductase (NAD(P)H): COCSUDRAFT_29226, COCSUDRAFT_37154.
2) Nitrite => Ammonia. Ammonia + 2 H2O + 6 Oxidized ferredoxin <=> Nitrite + 6 Reduced ferredoxin + 6 H+ (R00790, EC 1.7.7.1). Catalysed by ferredoxin-nitrite reductase: COCSUDRAFT_29833.

Further reactions:
- Ammonia => L-Glutamine. ATP + L-Glutamate + Ammonia <=> ADP + Orthophosphate + L-Glutamine (R00253, EC 6.3.1.2). Catalysed by glutamine synthetase: COCSUDRAFT_23194, COCSUDRAFT_23517, COCSUDRAFT_30043, COCSUDRAFT_31742.
- L-Glutamine => L-Glutamate. 2 L-Glutamate + 2 Oxidized ferredoxin <=> L-Glutamine + 2-Oxoglutarate + 2 Reduced ferredoxin + 2 H+ (R00021, EC 1.4.7.1). Catalysed by glutamate synthase (ferredoxin): COCSUDRAFT_22625.
- L-Glutamate <=> Ammonia. L-Glutamate + NAD+ + H2O <=> 2-Oxoglutarate + Ammonia + NADH + H+ (R00243, EC 1.4.1.3). Catalysed by glutamate dehydrogenase (NAD(P)+): COCSUDRAFT_28153, COCSUDRAFT_63513.
- L-Glutamate <=> Ammonia. L-Glutamate + NADP+ + H2O <=> 2-Oxoglutarate + Ammonia + NADPH + H+ (R00248, EC 1.4.1.3). Catalysed by glutamate dehydrogenase (NAD(P)+): COCSUDRAFT_28153, COCSUDRAFT_63513.
- CO2 => HCO3-. HCO3- + H+ <=> CO2 + H2O (R10092, EC 4.2.1.1). Catalysed by carbonic anhydrase: COCSUDRAFT_48539, COCSUDRAFT_67822.
- HCO3- + Cyanate => Carbamate. Cyanate + H+ + HCO3- <=> CO2 + Carbamate (R03546, EC 4.2.1.104). Catalysed by cyanate lyase: COCSUDRAFT_27604.
- Formamide => Ammonia + Formate. Formamide + H2O <=> Formate + Ammonia (R00524, EC 3.5.1.49). Catalysed by formamidase: COCSUDRAFT_22920.

Other genes on the map:
- COCSUDRAFT_28993: MFS general substrate transporter [K02575]

This pathway is Nitrogen metabolism - Coccomyxa subellipsoidea.
KEGG pathway csl00910
Class: Metabolism > Energy metabolism

The biological process of the nitrogen cycle is a complex interplay among different microorganisms catalyzing different reactions, where nitrogen is found in various oxidation states ranging from +5 in nitrate to -3 in ammonia. The core nitrogen cycle involves four reduction pathways and two oxidation pathways. Nitrogen fixation is the process of reducing atmospheric molecular nitrogen to ammonia, a biologically useful reduced form incorporated into amino acids and other vital compounds. The ability of fixing atmospheric nitrogen by the nitrogenase enzyme complex is present in restricted prokaryotes (diazotrophs). The other reduction pathways are assimilatory nitrate reduction and dissimilatory nitrate reduction both for conversion to ammonia, and denitrification. Denitrification is a respiration in which nitrate or nitrite is reduced as a terminal electron acceptor under low oxygen or anoxic conditions, producing gaseous nitrogen compounds (N2, NO and N2O) to the atmosphere. The two oxidation pathways are nitrification and anaerobic ammonium oxidation (anammox). Nitrification is the oxidation of ammonia (NH3) with oxygen into nitrite followed by the oxidation of nitrite into nitrate. The first step is performed by ammonia-oxidizing microorganisms (e.g., Nitrosomonas and Nitrosococcus) and the second step by nitrite-oxidizing microorganisms (e.g., Nitrobacter). Anammox is a biochemical process of oxidizing ammonium (NH4+) into dinitrogen gas (N2) using nitrite as an electron acceptor. It occurs in the anammoxosome, a membrane bound compartment inside the cytoplasm, of anammox bacteria (e.g., Planctomycetes).

Modules complete in this genome:
- Assimilatory nitrate reduction, nitrate => ammonia (M00531)
